Organism: Paraoerskovia marina. Proteins placed by automatic annotation (unreviewed entries).

Sub-pathway: sirohydrochlorin from precorrin-2
Step 1 of 1: precorrin-2 dehydrogenase (EC 1.3.1.76). Genes: SAMN04489860_2374 (A0A1H1V2J8)
  precorrin-2 + NAD(+) = sirohydrochlorin + NADH + 2 H(+) [RHEA:15613]

Pathway: siroheme biosynthesis (porphyrin-containing compound metabolism) in Paraoerskovia marina.
